Arginine biosynthesis in Thermincola potens JR

Genome GCF_000092945.1 (Clostridia); 10 of 12 orthologous groups present.

- ArgA, N-acetylglutamate synthase (COG1246; EC 2.3.1.1): THERJR_RS11490 (WP_013121131.1, 150 aa)
- ArgJ, Glutamate N-acetyltransferase (ornithine transacetylase) (COG1364; EC 2.3.1.1;EC 2.3.1.35): THERJR_RS01815 (WP_013119256.1, 400 aa)
- ArgB, N-acetylglutamate kinase (COG0548; EC 2.7.2.8): THERJR_RS01830 (WP_013119259.1, 295 aa)
- ArgC, N-acetyl-gamma-glutamylphosphate reductase (COG0002; EC 1.2.1.38): THERJR_RS01810 (WP_013119255.1, 347 aa)
- ArgD, Acetylornithine aminotransferase (COG4992; EC 2.6.1.11;EC 2.6.1.17): THERJR_RS01835 (WP_013119260.1, 403 aa), THERJR_RS07340 (WP_013120324.1, 902 aa)
- CarA, Carbamoylphosphate synthase small subunit (COG0505; EC 6.3.5.5): THERJR_RS09225 (WP_013120692.1, 359 aa)
- CarB, Carbamoylphosphate synthase large subunit (COG0458; EC 6.3.5.5): THERJR_RS01840 (WP_013119261.1, 1071 aa), THERJR_RS09220 (WP_013120691.1, 1074 aa)
- ArgF, Ornithine carbamoyltransferase (COG0078; EC 2.1.3.3): THERJR_RS01845 (WP_013119262.1, 313 aa)
- ArgG, Argininosuccinate synthase (COG0137; EC 6.3.4.5): THERJR_RS01850 (WP_013119263.1, 403 aa)
- ArgH, Argininosuccinate lyase (COG0165; EC 4.3.2.1): THERJR_RS01860 (WP_013119265.1, 463 aa)
Not found in this genome: ArgD (COG0160), ArgE (COG0624)
